O-Antigen nucleotide sugar biosynthesis - Qipengyuania profunda
KEGG pathway qpr00541
Organism: Qipengyuania profunda (Prokaryotes > Bacteria > Alphaproteobacteria > Qipengyuania)
Projected from a reference pathway through KEGG orthologs, so not all of it need apply to this organism.
Only part of this genome's gene assignments is listed here.
Class: Metabolism > Glycan biosynthesis and metabolism

[Reactions]
  UDP-glucose => UDP-glucuronate. UDP-glucose + H2O + 2 NAD+ <=> UDP-glucuronate + 2 NADH + 2 H+ (R00286, EC 1.1.1.22). Catalysed by UDPglucose 6-dehydrogenase: SD421_09235.
  UDP-N-acetyl-alpha-D-glucosamine <=> UDP-N-acetyl-D-mannosamine (R00420, EC 5.1.3.14). Catalysed by UDP-N-acetylglucosamine 2-epimerase (non-hydrolysing): wecB (SD421_02260).
  D-Mannose 1-phosphate <=> GDP-mannose. GTP + D-Mannose 1-phosphate <=> Diphosphate + GDP-mannose (R00885, EC 2.7.7.13). Catalysed by mannose-1-phosphate guanylyltransferase / mannose-6-phosphate isomerase: SD421_09370.
  D-Glucose 1-phosphate <=> UDP-glucose. UTP + D-Glucose 1-phosphate <=> Diphosphate + UDP-glucose (R00289, EC 2.7.7.9). Catalysed by UTP--glucose-1-phosphate uridylyltransferase: SD421_03350.
  N-Acetyl-alpha-D-glucosamine 1-phosphate => UDP-N-acetyl-alpha-D-glucosamine. UTP + N-Acetyl-alpha-D-glucosamine 1-phosphate <=> Diphosphate + UDP-N-acetyl-alpha-D-glucosamine (R00416, EC 2.7.7.23). Catalysed by bifunctional UDP-N-acetylglucosamine pyrophosphorylase / glucosamine-1-phosphate N-acetyltransferase: glmU (SD421_07975).

[Modules complete in this genome]
  UDP-ManNAcA biosynthesis, UDP-GlcNAc => UDP-ManNAcA (M01014)
